# Cell cycle organisation > mitosis and meiosis > sister chromatid separation

Organism: Avicennia marina
Source: MapMan bin assignment (PLAZA 5.0)

Cell cycle organisation > mitosis and meiosis > sister chromatid separation > cohesin regulator complex (8):
- MSTRG.12532
- MSTRG.17665
- MSTRG.18200
- MSTRG.3092
- MSTRG.343
- MSTRG.8189
- MSTRG.8933
- MSTRG.9237

Cell cycle organisation > mitosis and meiosis > sister chromatid separation > cohesin loading (3):
- MSTRG.1950
- MSTRG.3009
- MSTRG.17935

Cell cycle organisation > mitosis and meiosis > sister chromatid separation > cohesin establishment (10):
MSTRG.11595, MSTRG.13105, MSTRG.14684, MSTRG.16054, MSTRG.22796, MSTRG.26035, MSTRG.4684, MSTRG.5897, MSTRG.7307, MSTRG.9404

Cell cycle organisation > mitosis and meiosis > sister chromatid separation > cohesin dissociation (6):
MSTRG.12339 MSTRG.8123 MSTRG.17763 MSTRG.9139 MSTRG.16534 MSTRG.21351

Cell cycle organisation > mitosis and meiosis > sister chromatid separation > spindle assembly checkpoint machinery (11):
MSTRG.1451 MSTRG.1478 MSTRG.15247 MSTRG.16468 MSTRG.16683 MSTRG.18414 MSTRG.22074 MSTRG.27309 MSTRG.527 MSTRG.5319 MSTRG.7971

Cell cycle organisation > mitosis and meiosis > sister chromatid separation > meiosis II spindle orientation (1):
MSTRG.14102

Identifier: 13.3.4
Parent bin: Cell cycle organisation > mitosis and meiosis
Child terms with annotated genes: Cell cycle organisation > mitosis and meiosis > sister chromatid separation > cohesin regulator complex (8); Cell cycle organisation > mitosis and meiosis > sister chromatid separation > cohesin loading (3); Cell cycle organisation > mitosis and meiosis > sister chromatid separation > cohesin establishment (10); Cell cycle organisation > mitosis and meiosis > sister chromatid separation > cohesin dissociation (6); Cell cycle organisation > mitosis and meiosis > sister chromatid separation > spindle assembly checkpoint machinery (11); Cell cycle organisation > mitosis and meiosis > sister chromatid separation > meiosis II spindle orientation (1)
